AGORA2 Oscillibacter ruminantium GH1: Folate metabolism
Organism: Oscillibacter ruminantium GH1
12 reactions and 10 genes.
Reactions are grouped by the subsystem they have in other AGORA2 strains.

- ATP + Dihydropteroate + L-glutamate => ADP + 7,8-Dihydrofolate + H+ + phosphate in the cytoplasm. dihydrofolate synthase (EC 6.3.2.12), encoded by ON16_RS01980 and ON16_RS01980.
- 7,8-Dihydrofolate + NADP+ <=> Folate + NADPH in the cytoplasm. dihydrofolate reductase (EC 1.5.1.3), encoded by ON16_RS03195 or ON16_RS00235.
- 7,8-Dihydrofolate + H+ + NADPH <=> NADP+ + 5,6,7,8-Tetrahydrofolate in the cytoplasm. Dihydrofolate Reductase (EC 1.5.1.3), encoded by ON16_RS00235 or ON16_RS03195.
- ATP + L-glutamate + 5,6,7,8-Tetrahydrofolate => ADP + H+ + phosphate + Tetrahydrofolyl-[Glu](2) in the cytoplasm. TetrahydrofolateL-glutamate gamma-ligase (ADP-forming) (EC 6.3.2.17), encoded by ON16_RS01980 and ON16_RS01980.
- ATP + Formate + 5,6,7,8-Tetrahydrofolate => 10-Formyltetrahydrofolate + ADP + phosphate in the cytoplasm. Formate-Tetrahydrofolate Ligase (EC 6.3.2.17), encoded by ON16_RS01995.
- 10-Formyltetrahydrofolate + ATP + 4 L-glutamate => 10-formyltetrahydrofolate-[Glu](5) + ADP + 3 H2O + H+ + phosphate in the cytoplasm. Folylpolyglutamate Synthetase (10Fthf) (EC 6.3.2.17), encoded by ON16_RS01980 and ON16_RS01980.
- H2O + 5,10-Methenyltetrahydrofolate <=> 10-Formyltetrahydrofolate + H+ in the cytoplasm. Methenyltetrahydrofolate Cyclohydrolase (EC 3.5.4.9), encoded by ON16_RS01995 or (ON16_RS03120 and ON16_RS03120).
- 5-Formiminotetrahydrofolate + L-glutamate <=> N-Formimidoyl-L-glutamate + H+ + 5,6,7,8-Tetrahydrofolate in the cytoplasm. Glutamate formiminotransferase (EC 2.1.2.5) @ Glutamate formyltransferase, encoded by ON16_RS02010 or ON16_RS01960.
- 5-Formiminotetrahydrofolate + 2 H+ <=> 5,10-Methenyltetrahydrofolate + Ammonium in the cytoplasm. Formiminotetrahydrofolate Cyclodeaminase (Ec 4.3.1.4) (EC 3.2.1.18), encoded by ON16_RS02005 or ON16_RS03125.
- 5,10-Methylenetetrahydrofolate + NADP+ <=> 5,10-Methenyltetrahydrofolate + NADPH in the cytoplasm. Methylenetetrahydrofolate Dehydrogenase (NADP) (EC 1.5.1.5), encoded by ON16_RS03120 and ON16_RS03120.
- 5-formyltetrahydrofolate(2-) + ATP => ADP + 5,10-Methenyltetrahydrofolate + phosphate in the cytoplasm. 5-Formethyltetrahydrofolate Cyclo-Ligase (EC 6.3.3.2), encoded by ON16_RS04165.
- 5-Methyltetrahydrofolate + NADP+ <=> 2 H+ + 5,10-Methylenetetrahydrofolate + NADPH in the cytoplasm. methylenetetrahydrofolate reductase NADPH2 (EC 1.5.1.20), no gene assigned.

Genes: ON16_RS03195, ON16_RS00235, ON16_RS01980, ON16_RS02005, ON16_RS03125, ON16_RS04165, ON16_RS01995, ON16_RS02010, ON16_RS01960, ON16_RS03120